# A0A8I6GFD2
Organism: Rattus norvegicus (translated from human by orthology)
Identifier: A0A8I6GFD2

Regulation collected from pathway and interaction resources:
Binding partners, no direction known: Snap25 [HPRD, SPIKE; PMID 16169070, 17145710]